Naphthalene degradation - Oxalobacter formigenes
KEGG pathway ofo00626
Organism: Oxalobacter formigenes (Prokaryotes > Bacteria > Betaproteobacteria > Oxalobacter)
Projected from a reference pathway through KEGG orthologs, so not all of it need apply to this organism.
Class: Metabolism > Xenobiotics biodegradation and metabolism

Reactions:
- 1-Hydroxymethylnaphthalene => 1-Naphthaldehyde. 1-Hydroxymethylnaphthalene + NAD+ <=> 1-Naphthaldehyde + NADH + H+ (R06917, EC 1.1.1.1). Catalysed by alcohol dehydrogenase, propanol-preferring: adhT (BRW83_0791).
- (2-Naphthyl)methanol => 2-Naphthaldehyde. (2-Naphthyl)methanol + NAD+ <=> 2-Naphthaldehyde + NADH + H+ (R06927, EC 1.1.1.1). Catalysed by alcohol dehydrogenase, propanol-preferring: adhT.
